Organism: Saccharomyces cerevisiae

Inferred computationally, by protein orthology, from the curated human pathway; names of forms and residue numbers follow that pathway's proteins.

Steps:

Reaction 1: p75NTR indirectly activates RAC and Cdc42 via a guanyl-nucleotide exchange factor
GTP [cytosol] + RAC1:GDP [plasma membrane] -> GDP [cytosol] + RAC1:GTP [plasma membrane]
Enzyme or catalyst: GEFs [cytosol], guanyl-nucleotide exchange factor activity
Where:
  RAC1:GDP = complex of GDP, GGC-PalmC-RAC1 (RHO5)
  GGC-PalmC-RAC1 (RHO5): with S-palmitoyl-L-cysteine at 178, S-geranylgeranyl-L-cysteine at 189
  RAC1:GTP = complex of GTP, GGC-PalmC-RAC1 (RHO5)
  GEFs = any of LTE1(1-1333), ITSN1 (EDE1), FUS2(1-675)
PMID: 11756498

Members (4): EDE1, FUS2, LTE1, RHO5

Name of the pathway: NRAGE signals death through JNK
Reactome R-SCE-193648; GO: positive regulation of apoptotic process (GO:0043065)

Part of: Cell death signalling via NRAGE, NRIF and NADE

PMID: 12376548